A KEGG organism pathway
Organism: Theileria orientalis (Eukaryotes > Protists > Alveolates > Apicomplexans)
Projected from a reference pathway through KEGG orthologs, so not all of it need apply to this organism.

## Reaction sequence 1 (genes listed for only part of it)
1) beta-D-Glucose 6-phosphate => D-Glucono-1,5-lactone 6-phosphate. beta-D-Glucose 6-phosphate + NADP+ <=> D-Glucono-1,5-lactone 6-phosphate + NADPH + H+ (R02736, EC 1.1.1.363, 1.1.1.49). Catalysed by glucose-6-phosphate 1-dehydrogenase: TOT_030000349. Alternatively: beta-D-Glucose 6-phosphate + NAD+ <=> D-Glucono-1,5-lactone 6-phosphate + NADH + H+ (R10907, EC 1.1.1.363). Catalysed by glucose-6-phosphate 1-dehydrogenase: TOT_030000349.
2) D-Glucono-1,5-lactone 6-phosphate => 6-Phospho-D-gluconate. Reaction R02035. No gene is listed for this step.
3) 6-Phospho-D-gluconate => D-Ribulose 5-phosphate. 6-Phospho-D-gluconate + NADP+ <=> D-Ribulose 5-phosphate + CO2 + NADPH + H+ (R01528, EC 1.1.1.44). Catalysed by 6-phosphogluconate dehydrogenase: TOT_010000180. Alternatively: 6-Phospho-D-gluconate + NAD+ <=> D-Ribulose 5-phosphate + CO2 + NADH + H+ (R10221, EC 1.1.1.343). Catalysed by 6-phosphogluconate dehydrogenase: TOT_010000180.

## Further reactions
* D-Ribulose 5-phosphate <=> D-Ribose 5-phosphate. D-Ribose 5-phosphate <=> D-Ribulose 5-phosphate (R01056, EC 5.3.1.6). Catalysed by ribose 5-phosphate isomerase A: TOT_030000278.
* D-Fructose 6-phosphate <=> alpha-D-Glucose 6-phosphate. alpha-D-Glucose 6-phosphate <=> D-Fructose 6-phosphate (R13199, EC 5.3.1.9). Catalysed by glucose-6-phosphate isomerase: TOT_030000507.
* alpha-D-Glucose 6-phosphate <=> beta-D-Glucose 6-phosphate (R02739, EC 5.3.1.9). Catalysed by glucose-6-phosphate isomerase: TOT_030000507.
* D-Fructose 6-phosphate => D-Fructose 1,6-bisphosphate. ATP + D-Fructose 6-phosphate <=> ADP + D-Fructose 1,6-bisphosphate (R00756, EC 2.7.1.11). Catalysed by 6-phosphofructokinase: TOT_020000567.
* D-Fructose 1,6-bisphosphate <=> D-Glyceraldehyde 3-phosphate. D-Fructose 1,6-bisphosphate <=> Glycerone phosphate + D-Glyceraldehyde 3-phosphate (R01068, EC 4.1.2.13). Catalysed by fructose-bisphosphate aldolase, class I: TOT_010000093.
* D-Ribose 5-phosphate <=> 5-Phospho-alpha-D-ribose 1-diphosphate. ATP + D-Ribose 5-phosphate <=> AMP + 5-Phospho-alpha-D-ribose 1-diphosphate (R01049, EC 2.7.6.1). Catalysed by ribose-phosphate pyrophosphokinase: TOT_010001331.
* alpha-D-Glucose 6-phosphate <=> beta-D-Fructose 6-phosphate (R02740, EC 5.3.1.9). Catalysed by glucose-6-phosphate isomerase: TOT_030000507.

The pathway described above: Pentose phosphate pathway - Theileria orientalis
KEGG pathway tot00030
Class: Metabolism > Carbohydrate metabolism

The pentose phosphate pathway is a process of glucose turnover that produces NADPH as reducing equivalents and pentoses as essential parts of nucleotides. There are two different phases in the pathway. One is irreversible oxidative phase in which glucose-6P is converted to ribulose-5P by oxidative decarboxylation, and NADPH is generated. The other is reversible non-oxidative phase in which phosphorylated sugars are interconverted to generate xylulose-5P, ribulose-5P, and ribose-5P. Phosphoribosyl pyrophosphate (PRPP) formed from ribose-5P is an activated compound used in the biosynthesis of histidine and purine/pyrimidine nucleotides. This pathway map also shows the Entner-Doudoroff pathway where 6-P-gluconate is dehydrated and then cleaved into pyruvate and glyceraldehyde-3P.

## Modules complete in this genome
* PRPP biosynthesis, ribose-5P => PRPP (M00005)
